One subsystem of Path2Models BMID000000140496, a genome-scale metabolic model of Ciona intestinalis: 7 reactions and 6 genes.
The model assigns no subsystems; reactions are grouped by the KEGG pathway of their KEGG reaction, so a group may be only a fragment of its pathway. Arrows are two-way because the pipeline did not curate directions.

reaction | equation | compartment | EC | gene rule | PMID
Testosterone:NAD+ 17-oxidoreductase | H(+) + NADH(2-) + androstenedione ⇌ testosterone + NAD(+) | intracellular | 1.1.1.239, 1.1.1.51, 1.1.1.62, 1.1.1.63 | LOC100184861 | -
Estradiol-17beta:NAD+ 17-oxidoreductase | H(+) + NADH(2-) + estrone ⇌ 17beta-estradiol + NAD(+) | intracellular | 1.1.1.51, 1.1.1.62 | 100180521 or LOC100184861 or LOC445663 | -
Estradiol-17beta:NADP+ 17-oxidoreductase | H(+) + estrone + NADPH ⇌ 17beta-estradiol + NADP(+) | intracellular | 1.1.1.51, 1.1.1.62 | 100180521 or LOC100184861 or LOC445663 | -
Testosterone:NADP+ 17-oxidoreductase | H(+) + androstenedione + NADPH ⇌ testosterone + NADP(+) | intracellular | 1.1.1.239, 1.1.1.51, 1.1.1.62, 1.1.1.63, 1.1.1.64 | LOC100184861 | -
R02356 | H2O + 16alpha-hydroxyestrone + NADP(+) ⇌ H(+) + estrone + dioxygen + NADPH | intracellular | 1.14.14.1 | LOC108949285 or LOC100182809 or LOC100179600 | -
Estriol:NADP+ 17-oxidoreductase | H(+) + 16alpha-hydroxyestrone + NADPH ⇌ estriol + NADP(+) | intracellular | 1.1.1.62 | 100180521 or LOC100184861 or LOC445663 | -
Estriol:NAD+ 17-oxidoreductase | H(+) + NADH(2-) + 16alpha-hydroxyestrone ⇌ estriol + NAD(+) | intracellular | 1.1.1.62 | 100180521 or LOC100184861 or LOC445663 | -

Genes: LOC100184861, 100180521, LOC445663, LOC108949285, LOC100182809, LOC100179600

Subsystem: Steroid hormone biosynthesis